MapMan bin: Redox homeostasis > ascorbate-based redox regulation > ascorbate metabolism > L-galactose biosynthesis pathway > GDP-D-mannose-epimerase (GME)
Species: Dioscorea dumetorum
Database: MapMan bin assignment (PLAZA 5.0)
Identifier: 10.5.6.1.4
Parent bin: Redox homeostasis > ascorbate-based redox regulation > ascorbate metabolism > L-galactose biosynthesis pathway

Genes assigned to this bin (4):
- DDU070G0003
- DDU072G0025
- DDU274G0418
- DDU693G0576
